# Cell division > DNA replication > preinitiation > origin recognition complex > component ORC5

Organism: Physcomitrium patens
Source: MapMan bin assignment (MapMan store resource 542)

Genes assigned to this bin (1):
- pp3c17_13600v3.1

Identifier: 13.1.1.1.5
Parent bin: Cell division > DNA replication > preinitiation > origin recognition complex
